Organism: Zea mays
Source: MapMan bin assignment (MapMan store resource 537)

TORC complex (6):
LOC100191700 LOC100193091 LOC100275011 LOC103640651 LOC542211 Zm00001d037951

Kinase substrates (8):
- LOC100273759 (uncharacterized LOC100273759)
- LOC100281524 (uncharacterized LOC100281524)
- LOC100281573 (uncharacterized LOC100281573)
- LOC100282177 (PP2A regulatory subunit TAP46)
- LOC100284627 (PP2A regulatory subunit TAP46)
- LOC100304394 (MA3 domain-containing protein)
- LOC100501384 (MA3 domain-containing protein)
- LOC542142 (ribosomal protein S6 kinase)

Protein kinase (3):
LOC100217185, LOC100304314, LOC100382570

MapMan bin: Multi-process regulation > TOR (Target Of Rapamycin) signalling
Identifier: 27.10
Parent bin: Multi-process regulation
Child terms with annotated genes: Multi-process regulation > TOR (Target Of Rapamycin) signalling > TORC complex (6); Multi-process regulation > TOR (Target Of Rapamycin) signalling > TOR kinase substrates (8); Multi-process regulation > TOR (Target Of Rapamycin) signalling > protein kinase (YAK1) (3)
